Organism: Nesterenkonia aurantiaca. Proteins placed by automatic annotation (unreviewed entries).

Sub-pathway: UDP from UMP (UMPK route)
Step 1 of 1: UMP kinase (EC 2.7.4.22). Genes: pyrH (EV640_10858, A0A4R7FZE6)
  UMP + ATP = UDP + ADP [RHEA:24400]

Sub-pathway: CTP from UDP
Step 2 of 2: CTP synthase (glutamine hydrolyzing) (EC 6.3.4.2). Genes: pyrG (EV640_104234, A0A4R7G4K5)
  UTP + L-glutamine + ATP + H2O = CTP + L-glutamate + ADP + phosphate + 2 H(+) [RHEA:26426]
  L-glutamine + H2O = L-glutamate + NH4(+) [RHEA:15889]
  UTP + NH4(+) + ATP = CTP + ADP + phosphate + 2 H(+) [RHEA:16597]

Pathway: CTP biosynthesis via de novo pathway (pyrimidine metabolism) in Nesterenkonia aurantiaca.
